Pyridoxine 5'-phosphate biosynthesis in Marinomonas alcarazii

Class: Cofactor biosynthesis. Proteins placed by automatic annotation (unreviewed entries).

Sub-pathway: pyridoxine 5'-phosphate from D-erythrose 4-phosphate
Step 2 of 5: 4-phosphoerythronate dehydrogenase (EC 1.1.1.290). Genes: pdxB (DFP75_101954, A0A318V9T6)
  4-phospho-D-erythronate + NAD(+) = (R)-3-hydroxy-2-oxo-4-phosphooxybutanoate + NADH + H(+) [RHEA:18829]
Step 3 of 5: phosphoserine transaminase (EC 2.6.1.52). Genes: serC (DFP75_101286, A0A318V8W7)
  O-phospho-L-serine + 2-oxoglutarate = 3-phosphooxypyruvate + L-glutamate [RHEA:14329]
  4-(phosphooxy)-L-threonine + 2-oxoglutarate = (R)-3-hydroxy-2-oxo-4-phosphooxybutanoate + L-glutamate [RHEA:16573]
Step 4 of 5: 4-hydroxythreonine-4-phosphate dehydrogenase (EC 1.1.1.262). Genes: pdxA (DFP75_10474, A0A318V600)
  4-(phosphooxy)-L-threonine + NAD(+) = 3-amino-2-oxopropyl phosphate + CO2 + NADH [RHEA:32275]
Step 5 of 5: pyridoxine 5'-phosphate synthase (EC 2.6.99.2). Genes: pdxJ (DFP75_101315, A0A318V8R6)
  3-amino-2-oxopropyl phosphate + 1-deoxy-D-xylulose 5-phosphate = pyridoxine 5'-phosphate + phosphate + 2 H2O + H(+) [RHEA:15265]
